L-rhamnose degradation in Bombilactobacillus mellis

Class: Carbohydrate degradation. Proteins placed by automatic annotation (unreviewed entries).

Sub-pathway: glycerone phosphate from L-rhamnose
Step 1 of 3: L-rhamnose isomerase (EC 5.3.1.14). Genes: rhaA (JG29_13960, A0A0F4KSZ2)
  L-rhamnopyranose = L-rhamnulose [RHEA:23160]
Step 2 of 3: rhamnulokinase (EC 2.7.1.5). Genes: rhaB (JG29_13980, A0A0F4KQJ6)
  L-rhamnulose + ATP = L-rhamnulose 1-phosphate + ADP + H(+) [RHEA:20117]
Step 3 of 3: rhamnulose-1-phosphate aldolase (EC 4.1.2.19). Genes: rhaD (JG29_13950, A0A0F4KPI7)
  L-rhamnulose 1-phosphate = (S)-lactaldehyde + dihydroxyacetone phosphate [RHEA:19689]
